Organism: Hymenobacter edaphi. Proteins placed by automatic annotation (unreviewed entries).

Sub-pathway: dUMP from dCTP (dUTP route)
Step 2 of 2: dUTP diphosphatase (EC 3.6.1.23). Genes: dut (DLM85_10145, A0A328BLL7)
  dUTP + H2O = dUMP + diphosphate + H(+) [RHEA:10248]

Pathway: dUMP biosynthesis (pyrimidine metabolism) in Hymenobacter edaphi.
